# Nerve Tissue Neoplasms

Organism: Mus musculus
Source: Rat Genome Database disease ontology annotations
Further genes annotated only to more specific terms: 412
Evidence codes: ISO sequence orthology

Neoplasms composed of nerve tissue. This concept does not refer to neoplasms located in the nervous system or its component nerves.

Genes annotated directly (1):
- Eno2 (enolase 2, gamma neuronal): ISO PMID:17537454

Identifier: DOID:9002573
Synonyms: Nerve Tissue Neoplasm; Nervous Tissue Neoplasm; Nervous Tissue Neoplasms
Parent terms: is a Neoplasms by Histologic Type
Child terms with annotated genes: neuroectodermal tumor (345); meningioma (46); Nerve Sheath Neoplasms (56)
